Pathway: Glycine, serine and threonine metabolism - Vibrio mediterranei
KEGG pathway vsh00260
Organism: Vibrio mediterranei (Prokaryotes > Bacteria > other Gammaproteobacteria > Vibrio)
Projected from a reference pathway through KEGG orthologs, so not all of it need apply to this organism.
Class: Metabolism > Amino acid metabolism

Serine is derived from 3-phospho-D-glycerate, an intermediate of glycolysis, and glycine is derived from serine. Threonine is an essential amino acid, which animals cannot synthesize. In bacteria and plants, threonine is derived from aspartate.

Threonine biosynthesis, aspartate => homoserine => threonine (module M00018, complete in this genome)
(1) L-Aspartate => 4-Phospho-L-aspartate. ATP + L-Aspartate <=> ADP + 4-Phospho-L-aspartate (R00480, EC 2.7.2.4). Catalysed by aspartate kinase: BSZ05_04620, BSZ05_08395; bifunctional aspartokinase / homoserine dehydrogenase 1: BSZ05_03495; bifunctional aspartokinase / homoserine dehydrogenase 2: BSZ05_04930.
(2) 4-Phospho-L-aspartate => L-Aspartate 4-semialdehyde. L-Aspartate 4-semialdehyde + Orthophosphate + NADP+ <=> 4-Phospho-L-aspartate + NADPH + H+ (R02291, EC 1.2.1.11). Catalysed by aspartate-semialdehyde dehydrogenase: BSZ05_01280, BSZ05_11490.
(3) L-Aspartate 4-semialdehyde <=> L-Homoserine. L-Homoserine + NAD+ <=> L-Aspartate 4-semialdehyde + NADH + H+ (R01773, EC 1.1.1.3). Catalysed by bifunctional aspartokinase / homoserine dehydrogenase 1: BSZ05_03495; bifunctional aspartokinase / homoserine dehydrogenase 2: BSZ05_04930. Alternatively: L-Homoserine + NADP+ <=> L-Aspartate 4-semialdehyde + NADPH + H+ (R01775, EC 1.1.1.3). Catalysed by bifunctional aspartokinase / homoserine dehydrogenase 1: BSZ05_03495; bifunctional aspartokinase / homoserine dehydrogenase 2: BSZ05_04930.
(4) L-Homoserine => O-Phospho-L-homoserine. ATP + L-Homoserine <=> ADP + O-Phospho-L-homoserine (R01771, EC 2.7.1.39). Catalysed by homoserine kinase: BSZ05_03490.
(5) O-Phospho-L-homoserine => L-Threonine. O-Phospho-L-homoserine + H2O <=> L-Threonine + Orthophosphate (R01466, EC 4.2.3.1). Catalysed by threonine synthase: BSZ05_03485.

Serine biosynthesis, glycerate-3P => serine (module M00020, complete in this genome)
(1) 3-Phospho-D-glycerate <=> 3-Phosphonooxypyruvate. 3-Phospho-D-glycerate + NAD+ <=> 3-Phosphonooxypyruvate + NADH + H+ (R01513, EC 1.1.1.95). Catalysed by D-3-phosphoglycerate dehydrogenase / 2-oxoglutarate reductase: BSZ05_08565, BSZ05_13700, BSZ05_17110.
(2) 3-Phosphonooxypyruvate <=> O-Phospho-L-serine. O-Phospho-L-serine + 2-Oxoglutarate <=> 3-Phosphonooxypyruvate + L-Glutamate (R04173, EC 2.6.1.52). Catalysed by phosphoserine aminotransferase: BSZ05_13695, BSZ05_15915.
(3) O-Phospho-L-serine => L-Serine. O-Phospho-L-serine + H2O <=> L-Serine + Orthophosphate (R00582, EC 3.1.3.3). Catalysed by phosphoserine phosphatase: BSZ05_09755.

Betaine biosynthesis, choline => betaine (module M00555, complete in this genome)
(1) Choline => Betaine aldehyde. Choline + Acceptor <=> Betaine aldehyde + Reduced acceptor (R01025, EC 1.1.99.1). Catalysed by choline dehydrogenase: BSZ05_18495.
(2) Betaine aldehyde => Betaine. Betaine aldehyde + NAD+ + H2O <=> Betaine + NADH + 2 H+ (R02565, EC 1.2.1.8). Catalysed by betaine-aldehyde dehydrogenase: BSZ05_18500. Alternatively: Betaine aldehyde + NADP+ + H2O <=> Betaine + NADPH + 2 H+ (R02566, EC 1.2.1.8). Catalysed by betaine-aldehyde dehydrogenase: BSZ05_18500.

Glycine cleavage system (module M00621, complete in this genome)
(1) Glycine + Lipoylprotein <=> [Protein]-S8-aminomethyldihydrolipoyllysine + CO2 (R03425, EC 1.4.4.2). Catalysed by glycine cleavage system P protein (glycine dehydrogenase): BSZ05_24260.
(2) [Protein]-S8-aminomethyldihydrolipoyllysine + Tetrahydrofolate <=> Dihydrolipoylprotein + 5,10-Methylenetetrahydrofolate + Ammonia (R04125, EC 2.1.2.10). Catalysed by glycine cleavage system T protein (aminomethyltransferase): gcvT (BSZ05_24240).
(3) Dihydrolipoylprotein => Lipoylprotein. Dihydrolipoylprotein + NAD+ <=> Lipoylprotein + NADH + H+ (R03815, EC 1.8.1.4). Catalysed by dihydrolipoyl dehydrogenase: BSZ05_04125, BSZ05_17780.
(4) From the substrate of step 2: Glycine + Tetrahydrofolate => Ammonia + 5,10-Methylenetetrahydrofolate. Glycine + Tetrahydrofolate + NAD+ <=> 5,10-Methylenetetrahydrofolate + Ammonia + CO2 + NADH + H+ (R01221, EC 1.4.1.27). Catalysed by glycine cleavage system P protein (glycine dehydrogenase): BSZ05_24260; dihydrolipoyl dehydrogenase: BSZ05_04125, BSZ05_17780; glycine cleavage system T protein (aminomethyltransferase): gcvT; glycine cleavage system H protein: BSZ05_24255.

Further reactions
  L-Aspartate 4-semialdehyde => L-2,4-Diaminobutanoate. L-Glutamate + L-Aspartate 4-semialdehyde <=> 2-Oxoglutarate + L-2,4-Diaminobutanoate (R06977, EC 2.6.1.76). Catalysed by diaminobutyrate-2-oxoglutarate transaminase: BSZ05_00400.
  Glycine <=> L-Serine. 5,10-Methylenetetrahydrofolate + Glycine + H2O <=> Tetrahydrofolate + L-Serine (R00945, EC 2.1.2.1). Catalysed by glycine hydroxymethyltransferase: glyA (BSZ05_10090), BSZ05_13990, glyA (BSZ05_24250).
  L-Serine => Pyruvate. L-Serine <=> Pyruvate + Ammonia (R00220, EC 4.3.1.17, 4.3.1.19). Catalysed by L-serine dehydratase: BSZ05_00010, BSZ05_00140, BSZ05_16780; threonine dehydratase: BSZ05_06200.
  L-Threonine <=> Glycine. L-Threonine <=> Glycine + Acetaldehyde (R00751, EC 4.1.2.48). Catalysed by threonine aldolase: BSZ05_23370.
  Glycine <=> L-2-Amino-3-oxobutanoic acid. Acetyl-CoA + Glycine <=> CoA + L-2-Amino-3-oxobutanoic acid (R00371, EC 2.3.1.29). Catalysed by glycine C-acetyltransferase: BSZ05_21875.
  Glycine <=> Glyoxylate. Glycine + 2-Oxoglutarate <=> Glyoxylate + L-Glutamate (R00372, EC 2.6.1.44). Catalysed by alanine-glyoxylate transaminase / serine-glyoxylate transaminase / serine-pyruvate transaminase: BSZ05_04615.
  Glycine => Guanidinoacetate. L-Arginine + Glycine <=> L-Ornithine + Guanidinoacetate (R00565, EC 2.1.4.1). Catalysed by glycine amidinotransferase: BSZ05_24405.
  Glycine <=> L-Allothreonine. L-Allothreonine <=> Glycine + Acetaldehyde (R06171, EC 4.1.2.48). Catalysed by threonine aldolase: BSZ05_23370.
  L-Allothreonine => L-2-Amino-3-oxobutanoic acid. L-Allothreonine + NADP+ <=> L-2-Amino-3-oxobutanoic acid + NADPH + H+ (R10851, EC 1.1.1.381). Catalysed by 3-hydroxy acid dehydrogenase / malonic semialdehyde reductase: BSZ05_24410.
  L-Threonine => 2-Oxobutanoate. L-Threonine <=> 2-Oxobutanoate + Ammonia (R00996, EC 4.3.1.19). Catalysed by threonine dehydratase: BSZ05_06200.
  L-Threonine => L-2-Amino-3-oxobutanoic acid. L-Threonine + NAD+ <=> L-2-Amino-3-oxobutanoic acid + NADH + H+ (R01465, EC 1.1.1.103). Catalysed by threonine 3-dehydrogenase: BSZ05_21880.
  L-Serine <=> Hydroxypyruvate. L-Serine + Pyruvate <=> Hydroxypyruvate + L-Alanine (R00585, EC 2.6.1.51). Catalysed by alanine-glyoxylate transaminase / serine-glyoxylate transaminase / serine-pyruvate transaminase: BSZ05_04615.
  L-Serine <=> Glycine. L-Serine + Glyoxylate <=> Hydroxypyruvate + Glycine (R00588, EC 2.6.1.45). Catalysed by alanine-glyoxylate transaminase / serine-glyoxylate transaminase / serine-pyruvate transaminase: BSZ05_04615.
  L-Serine <=> D-Serine (R00589, EC 5.1.1.10). Catalysed by amino-acid racemase: BSZ05_20680.
  L-Serine => Phosphatidylserine. CDP-diacylglycerol + L-Serine <=> CMP + Phosphatidylserine (R01800, EC 2.7.8.8). Catalysed by CDP-diacylglycerol---serine O-phosphatidyltransferase: pssA (BSZ05_05570).
  L-Serine => L-Tryptophan. L-Serine + Indoleglycerol phosphate <=> L-Tryptophan + D-Glyceraldehyde 3-phosphate + H2O (R02722, EC 4.2.1.20). Catalysed by tryptophan synthase alpha chain: BSZ05_12595; tryptophan synthase beta chain: BSZ05_12600, BSZ05_20055.
  D-Glycerate <=> Hydroxypyruvate. D-Glycerate + NAD+ <=> Hydroxypyruvate + NADH + H+ (R01388, EC 1.1.1.29). Catalysed by glycerate dehydrogenase: BSZ05_09065.
  D-Glycerate => 2-Phospho-D-glycerate. D-Glycerate + ATP <=> 2-Phospho-D-glycerate + ADP (R08572, EC 2.7.1.165). Catalysed by glycerate 2-kinase: BSZ05_08730.
  2-Phospho-D-glycerate <=> 3-Phospho-D-glycerate (R01518, EC 5.4.2.12). Catalysed by 2,3-bisphosphoglycerate-independent phosphoglycerate mutase: BSZ05_07635.

Compounds on the reference map, across all species
CO2; Ammonia; Pyruvate; Glycine; Glyoxylate; L-Aspartate; L-Serine; L-Tryptophan; L-Cysteine; Tetrahydrofolate; 2-Oxobutanoate; Choline; 5,10-Methylenetetrahydrofolate; Hydroxypyruvate; L-Threonine; 3-Phospho-D-glycerate; Sarcosine; D-Glycerate; L-Homoserine; Creatine; 5-Aminolevulinate; L-Aspartate 4-semialdehyde; Methylglyoxal; Betaine aldehyde; Guanidinoacetate; 2-Phospho-D-glycerate; Betaine; D-Serine; 1,3-Diaminopropane; O-Phospho-L-serine; N,N-Dimethylglycine; O-Phospho-L-homoserine; [Protein]-S8-aminomethyldihydrolipoyllysine; Aminoacetone; Lipoylprotein; L-Cystathionine; Phosphatidylserine; Dihydrolipoylprotein; 4-Phospho-L-aspartate; (R)-1-Aminopropan-2-ol; 3-Phosphonooxypyruvate; L-2,4-Diaminobutanoate; L-2-Amino-3-oxobutanoic acid; L-Allothreonine; Ectoine; N(gamma)-Acetyldiaminobutyrate; 5-Hydroxyectoine; N(alpha)-Acetyl-L-2,4-diaminobutyrate; (2S,3S)-2-Acetamido-3-hydroxy-4-aminobutyrate; 4-Amino-L-allothreonine

Modules complete in this genome
  Serine biosynthesis, glycerate-3P => serine (M00020)
  Threonine biosynthesis, aspartate => homoserine => threonine (M00018)
  Betaine biosynthesis, choline => betaine (M00555)
  Glycine cleavage system (M00621)

Related pathways
  Glycolysis / Gluconeogenesis; Citrate cycle (TCA cycle); Purine metabolism; Alanine, aspartate and glutamate metabolism; Cysteine and methionine metabolism; Valine, leucine and isoleucine biosynthesis; Lysine biosynthesis; Arginine and proline metabolism; Cyanoamino acid metabolism; D-Amino acid metabolism; Glycerophospholipid metabolism; Sphingolipid metabolism; Pyruvate metabolism; Glyoxylate and dicarboxylate metabolism; Propanoate metabolism; Methane metabolism; Porphyrin metabolism; Sulfur metabolism
